L-tryptophan degradation via kynurenine pathway in Pyricularia grisea

Class: Amino-acid degradation. Proteins placed by automatic annotation (unreviewed entries).

Sub-pathway: L-kynurenine from L-tryptophan
Step 2 of 2: arylformamidase (EC 3.5.1.9). Genes: PgNI_03287 (A0A6P8BCB6)
  N-formyl-L-kynurenine + H2O = L-kynurenine + formate + H(+) [RHEA:13009]
